dicp1.16
Organism: Danio rerio

Ligands in cell-cell communication lists:
1. H2-Ea-ps: listed by CellChatDB; MHC-II signalling; cell-cell contact; KEGG: mmu04514
2. il16: listed by CellChatDB; IL16 signalling; secreted signaling; KEGG: mmu04060